EMBL GEMs Chryseobacterium polytrichastri DSM 26899: Purine and Pyrimidine Biosynthesis
Organism: Chryseobacterium polytrichastri DSM 26899
24 reactions and 19 genes.
The model file names no subsystems; reactions are grouped by the subsystem or pathway that their identifiers have in BiGG, VMH, KEGG or MetaCyc, so a group may be only a fragment of its pathway.

1. Aspartate carbamoyltransferase, EC 2.1.3.2
   L-Aspartate + Carbamoyl phosphate => N-Carbamoyl-L-aspartate + H+ + Phosphate  (cytosol)
   Genes: WP_073290496.1

2. Dihydroorotase, EC 3.5.2.3
   (S)-Dihydroorotate + H2O <=> N-Carbamoyl-L-aspartate + H+  (cytosol)
   Genes: WP_073295885.1

3. CTP synthase (glutamine), EC 6.3.4.2
   ATP + L-Glutamine + H2O + UTP => ADP + CTP + L-Glutamate + 2 H+ + Phosphate  (cytosol)
   Genes: WP_073291270.1

4. Dihydoorotic acid dehydrogenase (quinone8)
   (S)-Dihydroorotate + Ubiquinone-8 => Orotate + Ubiquinol-8  (cytosol)
   Genes: WP_073293171.1

5. Orotate phosphoribosyltransferase, EC 2.4.2.10
   Orotidine 5'-phosphate + Diphosphate <=> Orotate + 5-Phospho-alpha-D-ribose 1-diphosphate  (cytosol)
   Genes: WP_073295345.1

6. Glutamine phosphoribosyldiphosphate amidotransferase, EC 2.4.2.14
   L-Glutamine + H2O + 5-Phospho-alpha-D-ribose 1-diphosphate => L-Glutamate + Diphosphate + 5-Phospho-beta-D-ribosylamine  (cytosol)
   Genes: WP_073289944.1

7. Phosphoribosylglycinamide synthase, EC 6.3.4.13
   ATP + Glycine + 5-Phospho-beta-D-ribosylamine <=> ADP + N1-(5-Phospho-D-ribosyl)glycinamide + H+ + Phosphate  (cytosol)
   Genes: WP_073290388.1

8. Phosphoribosylglycinamide formyltransferase, EC 2.1.2.2
   10-Formyltetrahydrofolate + N1-(5-Phospho-D-ribosyl)glycinamide <=> N2-Formyl-N1-(5-phospho-D-ribosyl)glycinamide + H+ + 5,6,7,8-Tetrahydrofolate  (cytosol)
   Genes: WP_073290384.1

9. Phosphoribosylformylglycinamidine synthase, EC 6.3.5.3
   ATP + N2-Formyl-N1-(5-phospho-D-ribosyl)glycinamide + L-Glutamine + H2O => ADP + 2-(Formamido)-N1-(5-phospho-D-ribosyl)acetamidine + L-Glutamate + H+ + Phosphate  (cytosol)
   Genes: WP_073293053.1

10. Phosphoribosylaminoimidazole synthase, EC 6.3.3.1
   ATP + 2-(Formamido)-N1-(5-phospho-D-ribosyl)acetamidine => ADP + 5-amino-1-(5-phospho-D-ribosyl)imidazole + 2 H+ + Phosphate  (cytosol)
   Genes: WP_073290382.1

11. Phosphoribosylaminoimidazolecarboxamide formyltransferase, EC 2.1.2.3
   10-Formyltetrahydrofolate + 5-Amino-1-(5-Phospho-D-ribosyl)imidazole-4-carboxamide <=> 5-Formamido-1-(5-phospho-D-ribosyl)imidazole-4-carboxamide + 5,6,7,8-Tetrahydrofolate  (cytosol)
   Genes: WP_073290386.1

12. IMP cyclohydrolase, EC 3.5.4.10
   H2O + IMP <=> 5-Formamido-1-(5-phospho-D-ribosyl)imidazole-4-carboxamide  (cytosol)
   Genes: WP_073290386.1

13. Dihydroorotic acid (menaquinone-8)
   (S)-Dihydroorotate + Menaquinone 8 => Menaquinol 8 + Orotate  (cytosol)
   Genes: WP_073293171.1

14. Dihydoorotic acid dehydrogenase  irreversible, EC 1.3.99.11
   (S)-Dihydroorotate + O2 => Hydrogen peroxide + Orotate  (cytosol)
   Genes: WP_073293171.1

15. Orotidine-5'-phosphate decarboxylase, EC 4.1.1.23
   H+ + Orotidine 5'-phosphate => CO2 + UMP  (cytosol)
   Genes: WP_073295345.1

16. Phosphoribosylaminoimidazolesuccinocarboxamide synthase, EC 6.3.2.6
   5-amino-1-(5-phospho-D-ribosyl)imidazole-4-carboxylate + L-Aspartate + ATP => (S)-2-[5-Amino-1-(5-phospho-D-ribosyl)imidazole-4-carboxamido]succinate + ADP + H+ + Phosphate  (cytosol)
   Genes: WP_073289943.1

17. Adenylosuccinate lyase, EC 4.3.2.2
   (S)-2-[5-Amino-1-(5-phospho-D-ribosyl)imidazole-4-carboxamido]succinate <=> 5-Amino-1-(5-Phospho-D-ribosyl)imidazole-4-carboxamide + Fumarate  (cytosol)
   Genes: WP_066757272.1

18. Adenylsuccinate lyase, EC 4.3.2.2
   N6-(1,2-Dicarboxyethyl)-AMP <=> AMP + Fumarate  (cytosol)
   Genes: WP_066757272.1

19. Adenylosuccinate synthase, EC 6.3.4.4
   L-Aspartate + GTP + IMP => N6-(1,2-Dicarboxyethyl)-AMP + GDP + 2 H+ + Phosphate  (cytosol)
   Genes: WP_073295069.1 or WP_073296179.1

20. Guanylate kinase  GMPdATP, EC 2.7.4.8
   DATP + GMP <=> DADP + GDP  (cytosol)
   Genes: WP_073295062.1

21. GMP reductase, EC 1.7.1.7
   GMP + 2 H+ + NADPH => IMP + NADP+ + Ammonium  (cytosol)
   Genes: WP_073295149.1

22. IMP dehydrogenase, EC 1.1.1.205
   H2O + IMP + NAD+ => H+ + NADH + Xanthosine 5'-phosphate  (cytosol)
   Genes: WP_073297121.1

23. GMP synthase, EC 6.3.5.2
   ATP + Ammonium + Xanthosine 5'-phosphate => AMP + GMP + 2 H+ + Diphosphate  (cytosol)
   Genes: WP_073290390.1

24. GMP synthase, EC 6.3.5.2
   ATP + L-Glutamine + H2O + Xanthosine 5'-phosphate => AMP + L-Glutamate + GMP + 2 H+ + Diphosphate  (cytosol)
   Genes: WP_073290390.1

Genes: WP_066757272.1, WP_073295069.1, WP_073296179.1, WP_073290386.1, WP_073290496.1, WP_073291270.1, WP_073293171.1, WP_073295885.1, WP_073290384.1, WP_073295062.1, WP_073289944.1, WP_073295149.1, WP_073290390.1, WP_073297121.1, WP_073295345.1, WP_073290388.1, WP_073290382.1, WP_073289943.1, WP_073293053.1